One subsystem of AGORA2 Clostridium baratii 796 15, a genome-scale metabolic model of Clostridium baratii 796 15, version 2.01: 13 reactions and 16 genes.

- N-acetylneuraminate => N-acetyl-D-mannosamine + Pyruvate in the cytosol. N-Acetylneuraminate lyase (EC 4.1.3.3), encoded by A1M12_RS06385.
- N-acetyl-D-mannosamine + ATP => N-acetyl-D-mannosamine 6-phosphate(2-) + ADP + H+ in the cytosol. N-Acetyl-D-Mannosamine Kinase (EC 2.7.1.60), encoded by A1M12_RS06415 or A1M12_RS12010 or A1M12_RS13540.
- N-acetyl-D-mannosamine 6-phosphate(2-) <=> N-acetyl-D-glucosamine 6-phosphate(2-) in the cytosol. N-acetylmannosamine 6-phosphate epimerase (EC 5.1.3.9), encoded by A1M12_RS06380.
- N-acetyl-D-glucosamine 6-phosphate(2-) + H2O => Acetate + D-Glucosamine 6-phosphate in the cytosol. N-Acetylglucosamine-6-Phosphate Deacetylase (EC 3.5.1.25), encoded by A1M12_RS03515.
- D-Glucosamine 6-phosphate + H2O => D-Fructose 6-phosphate + Ammonium in the cytosol. Glucosamine-6-Phosphate Deaminase (EC 3.5.99.6), encoded by A1M12_RS10755.
- D-Fructose 6-phosphate + L-glutamine => D-Glucosamine 6-phosphate + L-glutamate in the cytosol. Glutamine-Fructose-6-Phosphate Transaminase (EC 2.6.1.16), encoded by A1M12_RS05180.
- H2O + UDP-N-acetyl-alpha-D-glucosamine(2-) <=> N-acetyl-D-mannosamine + H+ + UDP in the cytosol. UDP-N-acetyl-D-glucosamine 2-epimerase (Hydrolysis) (EC 3.2.1.183, 5.1.3.14, 5.1.3.7), encoded by A1M12_RS12525 or A1M12_RS12425.
- N,N-diacetylchitobiose + H2O <=> 2 N-acetyl-D-glucosamine in the cytosol. Hexosaminidase (EC 3.2.1.52), encoded by A1M12_RS06850.
- N-Acetyl-D-glucosamine 1-phosphate + H+ + UTP => Diphosphate + UDP-N-acetyl-alpha-D-glucosamine(2-) in the cytosol. UDP-N-Acetylglucosamine Diphosphorylase (EC 2.7.7.23), encoded by A1M12_RS00205 and A1M12_RS00205.
- UDP-N-acetyl-alpha-D-glucosamine(2-) <=> UDP-N-acetyl-D-mannosamine in the cytosol. UDP-N-acetylglucosamine 2-epimerase (EC 5.1.3.14), encoded by A1M12_RS12525 or A1M12_RS12425.
- UDP-N-acetyl-D-mannosamine + Undecaprenyl diphospho N-acetyl-glucosamine <=> N-Acetyl-beta-D-mannosaminyl-1,4-N-acetyl-D- glucosaminyldiphosphoundecaprenol + H+ + UDP in the cytosol. beta-1,4-N-acetylmannosaminyltransferase (EC 2.4.1.187), no gene assigned.
- UDP-N-acetyl-alpha-D-glucosamine(2-) <=> UDP-N-acetyl-D-galactosamine(2-) in the cytosol. UDP-N-Acetylglucosamine 4-Epimerase (EC 5.1.3.7), encoded by A1M12_RS12910 or A1M12_RS11215.
- Phosphoenolpyruvate + UDP-N-acetyl-alpha-D-glucosamine(2-) <=> phosphate + UDP-N-acetyl-3-O-(1-carboxyvinyl)-D-glucosamine in the cytosol. UDP-N-acetylglucosamine 1-carboxyvinyltransferase (EC 2.5.1.7), encoded by A1M12_RS04285 or A1M12_RS03620.

Subsystem: Aminosugar metabolism